# Tryptophan metabolism - Kocuria palustris
KEGG pathway kpl00380
Organism: Kocuria palustris (Prokaryotes > Bacteria > Actinomycetota > Kocuria)
Projected from a reference pathway through KEGG orthologs, so not all of it need apply to this organism.
Class: Metabolism > Amino acid metabolism

Reactions:
* 2-Aminophenol => 2-Aminophenoxazin-3-one. 4 2-Aminophenol + 3 Oxygen <=> 2 2-Aminophenoxazin-3-one + 6 H2O (R00074, EC 1.10.3.4). Catalysed by o-aminophenol oxidase: KPaMU14_03240.
* 3-Hydroxyanthranilate => Cinnavalininate. 2 3-Hydroxyanthranilate + 4 Oxygen <=> Cinnavalininate + 2 Superoxide + 2 Hydrogen peroxide + 2 H+ (R02670, EC 1.11.1.6). Catalysed by catalase: KPaMU14_06380, KPaMU14_10215.
* Indole-3-acetaldehyde => Indole-3-acetate. Indole-3-acetaldehyde + NAD+ + H2O <=> Indole-3-acetate + NADH + H+ (R02678, EC 1.2.1.3). Catalysed by aldehyde dehydrogenase (NAD+): KPaMU14_05335, KPaMU14_05395.
* (Indol-3-yl)acetamide => Indole-3-acetate. (Indol-3-yl)acetamide + H2O <=> Indole-3-acetate + Ammonia (R03096, EC 3.5.1.4). Catalysed by amidase: KPaMU14_01435.
* 2-Oxoadipate => Glutaryl-CoA. 2-Oxoadipate + CoA + NAD+ <=> Glutaryl-CoA + CO2 + NADH + H+ (R01933, EC 1.2.1.-). Catalysed by dihydrolipoyl dehydrogenase: KPaMU14_07100.
* Glutaryl-CoA => Crotonoyl-CoA. Glutaryl-CoA + Electron-transferring flavoprotein <=> Crotonoyl-CoA + Reduced electron-transferring flavoprotein + CO2 (R02488, EC 1.3.8.6). Catalysed by glutaryl-CoA dehydrogenase: KPaMU14_03255, KPaMU14_03940.
* Crotonoyl-CoA => (S)-3-Hydroxybutanoyl-CoA. (S)-3-Hydroxybutanoyl-CoA <=> Crotonoyl-CoA + H2O (R03026, EC 4.2.1.17). Catalysed by enoyl-CoA hydratase: KPaMU14_03155; 3-hydroxyacyl-CoA dehydrogenase / enoyl-CoA hydratase / 3-hydroxybutyryl-CoA epimerase: KPaMU14_03930.
* (S)-3-Hydroxybutanoyl-CoA => Acetoacetyl-CoA. (S)-3-Hydroxybutanoyl-CoA + NAD+ <=> Acetoacetyl-CoA + NADH + H+ (R01975, EC 1.1.1.35). Catalysed by 3-hydroxyacyl-CoA dehydrogenase / enoyl-CoA hydratase / 3-hydroxybutyryl-CoA epimerase: KPaMU14_03930.
* Acetoacetyl-CoA => Acetyl-CoA. 2 Acetyl-CoA <=> CoA + Acetoacetyl-CoA (R00238, EC 2.3.1.9). Catalysed by acetyl-CoA C-acetyltransferase: KPaMU14_03925, KPaMU14_07495, KPaMU14_08890, KPaMU14_12245.
* 5-Hydroxyindoleacetaldehyde => 5-Hydroxyindoleacetate. 5-Hydroxyindoleacetaldehyde + NAD+ + H2O <=> 5-Hydroxyindoleacetate + H+ + NADH (R04903, EC 1.2.1.3). Catalysed by aldehyde dehydrogenase (NAD+): KPaMU14_05335, KPaMU14_05395.
